MapMan bin: RNA processing > organelle machinery > RNA modification > rRNA methylation
Species: Ananas comosus
Database: MapMan bin assignment (PLAZA 5.0)
Identifier: 16.11.3.2
Parent bin: RNA processing > organelle machinery > RNA modification
Child terms with annotated genes: RNA processing > organelle machinery > RNA modification > rRNA methylation > rRNA methyltransferase (CMAL) (1)

RNA processing > organelle machinery > RNA modification > rRNA methylation > rRNA methyltransferase (CMAL) (1):
Aco012248
